Alanine, aspartate and glutamate metabolism - Halomonas sp. R57-5
KEGG pathway ham00250
Organism: Halomonas sp. R57-5 (Prokaryotes > Bacteria > other Gammaproteobacteria > Halomonas)
Derived from the reference map by orthology, which does not show that the pathway is active here.
Class: Metabolism > Amino acid metabolism

GABA (gamma-Aminobutyrate) shunt (module M00027, partly present)
(1) L-Glutamate => 4-Aminobutanoate. Reaction R00261. No gene is listed for this step.
(2) 4-Aminobutanoate <=> Succinate semialdehyde. 4-Aminobutanoate + 2-Oxoglutarate <=> Succinate semialdehyde + L-Glutamate (R01648, EC 2.6.1.19). Catalysed by 4-aminobutyrate aminotransferase / (S)-3-amino-2-methylpropionate transaminase / 5-aminovalerate transaminase: HALO3861, HALO0607, HALO0671.
(3) Succinate semialdehyde => Succinate. Succinate semialdehyde + NAD+ + H2O <=> Succinate + NADH + H+ (R00713, EC 1.2.1.16). Catalysed by succinate-semialdehyde dehydrogenase / glutarate-semialdehyde dehydrogenase: HALO2635, HALO1366, HALO0609, HALO0670, HALO0322. Alternatively: Succinate semialdehyde + NADP+ + H2O <=> Succinate + NADPH + H+ (R00714, EC 1.2.1.16, 1.2.1.79). Catalysed by succinate-semialdehyde dehydrogenase / glutarate-semialdehyde dehydrogenase: HALO2635, HALO1366, HALO0609, HALO0670, HALO0322.

Further reactions
- L-Glutamate <=> Ammonia + 2-Oxoglutarate. L-Glutamate + NAD+ + H2O <=> 2-Oxoglutarate + Ammonia + NADH + H+ (R00243, EC 1.4.1.2). Catalysed by glutamate dehydrogenase: HALO3333.
- L-Glutamate <=> Ammonia + 2-Oxoglutarate. L-Glutamate + NADP+ + H2O <=> 2-Oxoglutarate + Ammonia + NADPH + H+ (R00248, EC 1.4.1.13, 1.4.1.4). Catalysed by glutamate dehydrogenase (NADP+): HALO0479; glutamate synthase (NADPH) large chain: HALO3844; glutamate synthase (NADPH) small chain: HALO3843.
- L-Glutamine + 2-Oxoglutarate => L-Glutamate. 2 L-Glutamate + NADP+ <=> L-Glutamine + 2-Oxoglutarate + NADPH + H+ (R00114, EC 1.4.1.13). Catalysed by glutamate synthase (NADPH) large chain: HALO3844; glutamate synthase (NADPH) small chain: HALO3843.
- L-Glutamate => L-Glutamine. ATP + L-Glutamate + Ammonia <=> ADP + Orthophosphate + L-Glutamine (R00253, EC 6.3.1.2). Catalysed by glutamine synthetase: HALO4324.
- L-Glutamine => Ammonia + L-Glutamate. L-Glutamine + H2O <=> L-Glutamate + Ammonia (R00256, EC 3.5.1.2, 6.3.5.5). Catalysed by glutaminase: HALO2090; carbamoyl-phosphate synthase large subunit: HALO4213; carbamoyl-phosphate synthase small subunit: HALO4214.
- L-Glutamine => Carbamoyl phosphate. 2 ATP + L-Glutamine + HCO3- + H2O <=> 2 ADP + Orthophosphate + L-Glutamate + Carbamoyl phosphate (R00575, EC 6.3.5.5). Catalysed by carbamoyl-phosphate synthase large subunit: HALO4213; carbamoyl-phosphate synthase small subunit: HALO4214.
- 2-Oxoglutaramate => 2-Oxoglutarate. 2-Oxoglutaramate + H2O <=> 2-Oxoglutarate + Ammonia (R00269, EC 3.5.1.3). Catalysed by omega-amidase: HALO2352.
- L-Glutamine => D-Glucosamine 6-phosphate. L-Glutamine + D-Fructose 6-phosphate <=> L-Glutamate + D-Glucosamine 6-phosphate (R00768, EC 2.6.1.16). Catalysed by glutamine---fructose-6-phosphate transaminase (isomerizing): HALO3381, HALO4571.
- L-Glutamine => 5-Phosphoribosylamine. 5-Phosphoribosylamine + Diphosphate + L-Glutamate <=> L-Glutamine + 5-Phospho-alpha-D-ribose 1-diphosphate + H2O (R01072, EC 2.4.2.14). Catalysed by amidophosphoribosyltransferase: HALO2208.
- (S)-1-Pyrroline-5-carboxylate <=> L-Glutamate. (S)-1-Pyrroline-5-carboxylate + NAD+ + 2 H2O <=> L-Glutamate + NADH + H+ (R00707, EC 1.2.1.88). Catalysed by RHH-type transcriptional regulator, proline utilization regulon repressor / proline dehydrogenase / delta 1-pyrroline-5-carboxylate dehydrogenase: HALO1962.
- (S)-1-Pyrroline-5-carboxylate <=> L-Glutamate. (S)-1-Pyrroline-5-carboxylate + NADP+ + 2 H2O <=> L-Glutamate + NADPH + H+ (R00708, EC 1.2.1.88). Catalysed by RHH-type transcriptional regulator, proline utilization regulon repressor / proline dehydrogenase / delta 1-pyrroline-5-carboxylate dehydrogenase: HALO1962.
- L-Alanine <=> Pyruvate. L-Alanine + 2-Oxoglutarate <=> Pyruvate + L-Glutamate (R00258, EC 2.6.1.2). Catalysed by alanine-synthesizing transaminase: HALO3325.
- Pyruvate => L-Alanine. L-Alanine + NAD+ + H2O <=> Pyruvate + Ammonia + NADH + H+ (R00396, EC 1.4.1.1). Catalysed by alanine dehydrogenase: HALO4076.
- L-Alanine => Pyruvate. L-Alanine + Glyoxylate <=> Pyruvate + Glycine (R00369, EC 2.6.1.44). Catalysed by alanine-glyoxylate transaminase / serine-glyoxylate transaminase / serine-pyruvate transaminase: HALO1118.
- 2-Oxosuccinamate => Oxaloacetate. 2-Oxosuccinamate + H2O <=> Oxaloacetate + Ammonia (R00348, EC 3.5.1.3). Catalysed by omega-amidase: HALO2352.
- L-Aspartate <=> Oxaloacetate. L-Aspartate + 2-Oxoglutarate <=> Oxaloacetate + L-Glutamate (R00355, EC 2.6.1.1). Catalysed by aspartate aminotransferase: HALO2215.
- L-Aspartate => Oxaloacetate. L-Aspartate + H2O + Oxygen <=> Oxaloacetate + Ammonia + Hydrogen peroxide (R00357, EC 1.4.3.16). Catalysed by L-aspartate oxidase: HALO1865.
- L-Asparagine => L-Aspartate. L-Asparagine + H2O <=> L-Aspartate + Ammonia (R00485, EC 3.5.1.1). Catalysed by L-asparaginase: HALO2266, HALO0624, HALO1217.
- L-Aspartate => N6-(1,2-Dicarboxyethyl)-AMP. GTP + IMP + L-Aspartate <=> GDP + Orthophosphate + N6-(1,2-Dicarboxyethyl)-AMP (R01135, EC 6.3.4.4). Catalysed by adenylosuccinate synthase: HALO2993.
- N6-(1,2-Dicarboxyethyl)-AMP => Fumarate. N6-(1,2-Dicarboxyethyl)-AMP <=> Fumarate + AMP (R01083, EC 4.3.2.2). Catalysed by adenylosuccinate lyase: HALO3350.
- L-Aspartate => N-Carbamoyl-L-aspartate. Carbamoyl phosphate + L-Aspartate <=> Orthophosphate + N-Carbamoyl-L-aspartate (R01397, EC 2.1.3.2). Catalysed by aspartate carbamoyltransferase catalytic subunit: HALO4487.
- L-Aspartate => N-(L-Arginino)succinate. ATP + L-Citrulline + L-Aspartate <=> AMP + Diphosphate + N-(L-Arginino)succinate (R01954, EC 6.3.4.5). Catalysed by argininosuccinate synthase: HALO2623, HALO0705.
- N-(L-Arginino)succinate => Fumarate. N-(L-Arginino)succinate <=> Fumarate + L-Arginine (R01086, EC 4.3.2.1). Catalysed by argininosuccinate lyase: HALO0142.
